Sphingolipid metabolism - Castanea sativa (European chestnut)
KEGG pathway csaa00600
Organism: Castanea sativa (European chestnut) (Eukaryotes > Plants > Eudicots > Beech family)
Projected from a reference pathway through KEGG orthologs, so not all of it need apply to this organism.
Only part of this genome's gene assignments is listed here.
Class: Metabolism > Lipid metabolism

## Sphingosine biosynthesis (module M00099, complete in this genome)
1) Palmitoyl-CoA => 3-Dehydrosphinganine. Reaction R01281.
2) 3-Dehydrosphinganine => Sphinganine. Sphinganine + NADP+ <=> 3-Dehydrosphinganine + NADPH + H+ (R02978, EC 1.1.1.102). Catalysed by 3-dehydrosphinganine reductase: 142626481.
3) Sphinganine => Dihydroceramide. Acyl-CoA + Sphinganine <=> CoA + Dihydroceramide (R06517, EC 2.3.1.291). Catalysed by ceramide synthase: 142643692.
4) Dihydroceramide => N-Acylsphingosine. Dihydroceramide + 2 Ferrocytochrome b5 + Oxygen + 2 H+ <=> N-Acylsphingosine + 2 Ferricytochrome b5 + 2 H2O (R06519, EC 1.14.19.17). Catalysed by sphingolipid 4-desaturase/C4-monooxygenase: 142633303.
5) N-Acylsphingosine => Sphingosine. Reaction R01494.

## Sphingosine degradation (module M00100, complete in this genome)
1) Sphingosine => Sphingosine 1-phosphate. Sphingosine + ATP <=> Sphingosine 1-phosphate + ADP (R01926, EC 2.7.1.91). Catalysed by sphingosine kinase: 142636195.
2) Sphingosine 1-phosphate => Ethanolamine phosphate. Sphingosine 1-phosphate <=> Ethanolamine phosphate + Hexadecenal (R06516, EC 4.1.2.27). Catalysed by sphinganine-1-phosphate aldolase: 142629360.

## Further reactions
- Dihydroceramide => Sphinganine. Dihydroceramide + H2O <=> Fatty acid + Sphinganine (R06518, EC 3.5.1.23). Catalysed by dihydroceramidase: 142636435.
- Sphinganine => Sphinganine 1-phosphate. ATP + Sphinganine <=> ADP + Sphinganine 1-phosphate (R02976, EC 2.7.1.91). Catalysed by sphingosine kinase: 142636195.
- Sphinganine 1-phosphate => Ethanolamine phosphate. Sphinganine 1-phosphate <=> Ethanolamine phosphate + Hexadecanal (R02464, EC 4.1.2.27). Catalysed by sphinganine-1-phosphate aldolase: 142629360.
- N-Acylsphingosine => Ceramide 1-phosphate. ATP + N-Acylsphingosine <=> ADP + Ceramide 1-phosphate (R01495, EC 2.7.1.138). Catalysed by ceramide kinase: 142620005.
- N-Acylsphingosine => Ceramide phosphoethanolamine. Phosphatidylethanolamine + N-Acylsphingosine <=> Ceramide phosphoethanolamine + 1,2-Diacyl-sn-glycerol (R13541, EC 2.7.8.48). Catalysed by ceramide phosphoethanolamine synthase / phosphatidylethanolamine phospholipase C: 142608216.
- Digalactosylceramide => Galactosylceramide. Digalactosylceramide + H2O <=> Galactosylceramide + D-Galactose (R04019, EC 3.2.1.22). Catalysed by alpha-galactosidase: 142606930, 142629656.
- Sphingosine => N-Acylsphingosine. Acyl-CoA + Sphingosine <=> CoA + N-Acylsphingosine (R01496, EC 2.3.1.291). Catalysed by ceramide synthase: 142643692.
- Glucosylceramide => N-Acylsphingosine. Glucosylceramide + H2O <=> D-Glucose + N-Acylsphingosine (R01498, EC 3.2.1.45). Catalysed by non-lysosomal glucosylceramidase: 142619459, 142619778.
- Lactosylceramide => Glucosylceramide. Lactosylceramide + H2O <=> Glucosylceramide + D-Galactose (R03355, EC 3.2.1.23). Catalysed by beta-galactosidase: 142616783; beta-galactosidase: 142637130.
- alpha-D-Galactosyl-(1->4)-beta-D-galactosyl-(1->4)-beta-D-glucosyl-(1<->1)-ceramide => Lactosylceramide. alpha-D-Galactosyl-(1->4)-beta-D-galactosyl-(1->4)-beta-D-glucosyl-(1<->1)-ceramide + H2O <=> D-Galactose + Lactosylceramide (R03618, EC 3.2.1.22). Catalysed by alpha-galactosidase: 142606930, 142629656.
- D-Galactosyl-N-acetyl-D-galactosaminyl-(N-acetylneuraminyl)-D-galactosyl-D-glucosylceramide => N-Acetyl-D-galactosaminyl-(N-acetylneuraminyl)-D-galactosyl-D-glucosylceramide. D-Galactosyl-N-acetyl-D-galactosaminyl-(N-acetylneuraminyl)-D-galactosyl-D-glucosylceramide + H2O <=> N-Acetyl-D-galactosaminyl-(N-acetylneuraminyl)-D-galactosyl-D-glucosylceramide + D-Galactose (R04633, EC 3.2.1.23). Catalysed by beta-galactosidase: 142637130.
- GA1 => GA2. GA1 + H2O <=> GA2 + D-Galactose (R05112, EC 3.2.1.23). Catalysed by beta-galactosidase: 142637130.
- D-Glucosylsphingosine => Sphingosine. D-Glucosylsphingosine + H2O <=> D-Glucose + Sphingosine (R13178, EC 3.2.1.45). Catalysed by non-lysosomal glucosylceramidase: 142619459, 142619778.

## Other genes on the map
- 142610360: saposin [K12382]

## Modules complete in this genome
- Sphingosine biosynthesis (M00099)
- Sphingosine degradation (M00100)
- Ceramide biosynthesis (M00094)
